Xylose degradation

Organism: Saccharum spontaneum
Source: Plant Reactome R-SSP-1119451

Inferred computationally, by protein orthology, from the curated rice pathway; names of forms and residue numbers follow that pathway's proteins.

Part of: Carbohydrate metabolism

Steps in order:

Step 1. Xylose isomerase
Reaction: D-xylose -> D-xylulose
Compartment: cytosol
Catalyst: Homologues of xylose isomerase (LOC_OS07G47290), xylose isomerase activity (EC 5.3.1.5)
Where:
  D-xylose = aldehydo-D-xylose
  Homologues of xylose isomerase (LOC_OS07G47290) = any of Sspon.02G0046580-2D, Sspon.02G0046580-1P
Followed by: step 2

Step 2. Xylulokinase
Reaction: ATP + D-xylulose -> ADP + D-xylulose 5-phosphate + H+
Compartment: cytosol
Catalyst: xylulokinase, D-xylulokinase activity (EC 2.7.1.17)
Where:
  xylulokinase = any of Sspon.02G0002670-2C, Homologues of phosphotransferase (LOC_Os12g43664)
  Homologues of phosphotransferase (LOC_Os12g43664) = any of Sspon.02G0032290-2B, Sspon.02G0032290-4D, Sspon.02G0032290-1A

Genes (6): Sspon.02G0002670-2C, Sspon.02G0032290-1A, Sspon.02G0032290-2B, Sspon.02G0032290-4D, Sspon.02G0046580-1P, Sspon.02G0046580-2D